Target: Klhl11
Organism: Mus musculus (translated from human by orthology)
Evidence: text mining, prediction, high-throughput screens or automatic expansion of pathway diagrams; not curated as such by hand
Identifier: Q8CE33
Protein name: Kelch-like protein 11

Text-mined or predicted regulation:
- Hif1a (Hypoxia-inducible factor 1-alpha) regulates transcription of Klhl11 [PAZAR, DoRothEA confidence D; PMID 21447827]
- Transcription factors without a cited paper, each regulates transcription of Klhl11: Cebpa, Ets1, Tfap2c [PAZAR, DoRothEA confidence D]; Tgif2 [ReMap, DoRothEA confidence D]